Organism: Simiduia agarivorans SA1 = DSM 21679. Proteins placed by automatic annotation (unreviewed entries).

Sub-pathway: heme O from protoheme
Step 1 of 1: heme o synthase (EC 2.5.1.141). Genes: cyoE (M5M_12275, K4KN20)
  heme b + (2E,6E)-farnesyl diphosphate + H2O = Fe(II)-heme o + diphosphate [RHEA:28070]

Pathway: heme O biosynthesis (porphyrin-containing compound metabolism) in Simiduia agarivorans SA1 = DSM 21679.
